A pathway in Pan troglodytes.

How the pathway is wired (the order is not curated; it follows the arrows of the diagram):
1. [Metabolism of amino acids] -> acetyl-CoA (dashed line)
2. [Degradation of fatty acids] -> acetyl-CoA (dashed line)
3. [Glucose metabolism] -> acetyl-CoA (dashed line)
4. [Urea cycle] -> fumarate (dashed line)
5. fumarate <=> (S)-malate (also taking part, side not shown in the drawing: water; catalysed by FH)
6. (S)-malate <=> oxaloacetate (also taking part, side not shown in the drawing: NAD, NADH; catalysed by MDH2; PMID 7730305, 7730304)
7. oxaloacetate + acetyl-CoA => citrate + CoA (also taking part, side not shown in the drawing: water; catalysed by CS; PMID 7060582)
8. citrate -> [Fatty acid synthesis] (dashed line)
9. cis-aconitate <=> citrate (also taking part, side not shown in the drawing: water; catalysed by ACO2; PMID 13018271, 949837)
10. D-threo-Isocitrate <=> cis-aconitate (also taking part, side not shown in the drawing: water; catalysed by ACO2; PMID 13018271, 949837)
11. D-threo-Isocitrate + NAD => 2-oxoglutarate + CO₂ + NADH (catalysed by (IDH3B, IDH3G, IDH3A); PMID 8187868, 3724458)
12. 2-oxoglutarate + CO₂ + NADPH => D-threo-Isocitrate + NADP (catalysed by IDH2; PMID 8187868, 3052428, 7961626, 12234803)
13. 2-oxoglutarate + NAD + CoA => succinyl-CoA + CO₂ + NADH (catalysed by (DLST, DLD, OGDH); PMID 10672230)
14. succinyl-CoA + (GDP, Pi) => succinate + (GTP, CoA) (catalysed by SUCLG2:SUCLG1 complex; PMID 9765290)
15. succinyl-CoA + (ADP, Pi) => succinate + (ATP, CoA) (catalysed by SUCLA2:SUCLG1 complex)
16. succinate + ubiquinone-10 => fumarate + ubiquinol-10 (catalysed by (SDHA, SDHC, SDHD (TEX12), SDHB))
17. succinate -> [Electron transport chain] (dashed line)
18. succinate + (GTP, CoA) => succinyl-CoA + (GDP, Pi) (catalysed by SUCLG2:SUCLG1 complex; PMID 9765290)
19. succinate + (ATP, CoA) => succinyl-CoA + (ADP, Pi) (catalysed by SUCLA2:SUCLG1 complex)

Members (18): IDH3B, SDHA, SUCLG2, ACO2, SUCLG1, DLST, IDH3G, SDHC, IDH2, TEX12, SDHB, CS, IDH3A, DLD, OGDH, FH, MDH2, SUCLA2

Compounds: GTP, GDP, CO₂, water, NADH, oxaloacetate, ubiquinone-10, cis-aconitate, NADP, D-threo-Isocitrate, NAD, ubiquinol-10, (S)-malate, succinate, ATP, CoA, acetyl-CoA, 2-oxoglutarate, ADP, NADPH, citrate, fumarate, succinyl-CoA, Pi

This is the pathway: TCA cycle (aka Krebs or citric acid cycle)
Organism: Pan troglodytes. WikiPathways WP78.
This pathway was inferred from Homo sapiens pathway WP78.gpml (WP78_r141553) with a 100.0% conversion rate.
Classified as: citric acid cycle pathway; classic metabolic pathway

The citric acid cycle, also known as the tricarboxylic acid cycle (TCA cycle) or the Krebs cycle, (or rarely, the Szent-Gyorgyi-Krebs cycle) is a series of enzyme-catalysed chemical reactions of central importance in all living cells that use oxygen as part of cellular respiration. In eukaryotes, the citric acid cycle occurs in the matrix of the mitochondrion. The components and reactions of the citric acid cycle were established by seminal work from both Albert Szent-Gyorgyi and Hans Krebs). 
Source: [Wikipedia]((https://en.wikipedia.org/wiki/Citric_acid_cycle))

Proteins on this pathway have targeted assays available via the CPTAC Assay Portal

Linked pathways: Degradation of fatty acids; Metabolism of amino acids; Electron transport chain; Urea cycle; Fatty acid synthesis; Glucose metabolism
Diagram labels: Mitochondrion
Notes on components:
- GTP: The ChEBI ID with the correct charge is: 37565
- GDP: The ChEBI ID with the correct charge is: 58189
- NADH: The ChEBI ID with the correct charge is: 57945
- cis-aconitate: The ChEBI ID with the correct charge is: 16383
- D-threo-Isocitrate: The ChEBI ID with the correct charge is: 15562
- [Metabolism of amino acids]: Not all metabolic pathways of amino acids are connected to the TCa cycle.
- succinate: The ChEBI ID with the correct charge is: 30031
- ATP: The ChEBI ID with the correct charge is: 30616
- CoA: The ChEBI ID with the correct charge is: 57287
- acetyl-CoA: The ChEBI ID with the correct charge is: 57288
- ADP: The ChEBI ID with the correct charge is: 456216
- NADPH: The ChEBI ID with the correct charge is: 57783
- succinyl-CoA: The ChEBI ID with the correct charge is: 57292
Literature for components:
- SUCLG2: PMID 15234968
References:
- Lambeth DO et al. (2004) Expression of two succinyl-CoA synthetases with different nucleotide specificities in mammalian tissues. J Biol Chem. PMID 15234968
- Comte B et al. (2002) Reverse flux through cardiac NADP(+)-isocitrate dehydrogenase under normoxia and ischemia. Am J Physiol Heart Circ Physiol. PMID 12234803
- Greksák M et al. (1982) Citrate synthesis in intact rat-liver mitochondria is irreversible. Eur J Biochem. PMID 7060582
- Hoek JB et al. (1988) Physiological roles of nicotinamide nucleotide transhydrogenase. Biochem J. PMID 3052428
- Sheu KF et al. (1999) The alpha-ketoglutarate dehydrogenase complex. Ann N Y Acad Sci. PMID 10672230
- Fernandez CA et al. (1995) Modeling of liver citric acid cycle and gluconeogenesis based on 13C mass isotopomer distribution analysis of intermediates. J Biol Chem. PMID 7730305
- Gabriel JL et al. (1986) Activity of purified NAD-specific isocitrate dehydrogenase at modulator and substrate concentrations approximating conditions in mitochondria. Metabolism. PMID 3724458
- Johnson JD et al. (1998) Characterization of the ATP- and GTP-specific succinyl-CoA synthetases in pigeon. The enzymes incorporate the same alpha-subunit. J Biol Chem. PMID 9765290
- Liu TC et al. (1993) Identification of two missense mutations in a dihydrolipoamide dehydrogenase-deficient patient. Proc Natl Acad Sci U S A. PMID 8506365
- Krebs HA et al. (1952) The conversion of citrate into cis-aconitate and isocitrate in the presence of aconitase. Biochem J. PMID 13018271
- Des Rosiers C et al. (1995) Isotopomer analysis of citric acid cycle and gluconeogenesis in rat liver. Reversibility of isocitrate dehydrogenase and involvement of ATP-citrate lyase in gluconeogenesis. J Biol Chem. PMID 7730304
- Des Rosiers C et al. (1994) Reversibility of the mitochondrial isocitrate dehydrogenase reaction in the perfused rat liver. Evidence from isotopomer analysis of citric acid cycle intermediates. J Biol Chem. PMID 7961626
- Sazanov LA et al. (1994) Proton-translocating transhydrogenase and NAD- and NADP-linked isocitrate dehydrogenases operate in a substrate cycle which contributes to fine regulation of the tricarboxylic acid cycle activity in mitochondria. FEBS Lett. PMID 8187868
- Lawson AM et al. (1976) Urinary organic acids in man. I. Normal patterns. Clin Chem. PMID 949837
- Krebs, H. A. et al. (1937) The Role of Citric Acid in Intermediate Metabolism in Animal Tissues. Enzymologia. PMID 6998725